EMBL GEMs Rhizobium arenae MIM27: Nucleotides and nucleic acids
Organism: Rhizobium arenae MIM27
6 reactions and 6 genes.
The model file names no subsystems; reactions are grouped by the subsystem or pathway that their identifiers have in BiGG, VMH, KEGG or MetaCyc, so a group may be only a fragment of its pathway.

1. 3  nucleotidase  3  AMP (3NUCLE1), EC 3.1.3.6
   H2O + 3'-AMP -> Adenosine + Phosphate  (cytosol)
   Genes: WP_075290294.1

2. 3  nucleotidase  3  UMP (3NUCLE2), EC 3.1.3.6
   H2O + 3'-UMP -> Phosphate + Uridine  (cytosol)
   Genes: WP_075290294.1

3. 3  nucleotidase  3  cMP (3NUCLE3), EC 3.1.3.6
   H2O + 3'-cmp -> Cytidine + Phosphate  (cytosol)
   Genes: WP_075290294.1

4. 3  nucleotidase  guanosine 3  phosphate (3NUCLE4), EC 3.1.3.6
   H2O + 3'-GMP -> Guanosine + Phosphate  (cytosol)
   Genes: WP_075290294.1

5. Phosphoribosylformylglycinamidine synthase (PRFGS_1), EC 6.3.5.3
   ATP + N2-Formyl-N1-(5-phospho-D-ribosyl)glycinamide + L-Glutamine + H2O -> ADP + 2-(Formamido)-N1-(5-phospho-D-ribosyl)acetamidine + L-Glutamate + 2 H+ + Phosphate  (cytosol)
   Genes: WP_075292630.1 and WP_075292632.1 and WP_075292637.1

6. Uricase (URIC), EC 1.7.3.3
   2 H2O + O2 + Urate -> Allantoin + CO2 + Hydrogen peroxide  (cytosol)
   Genes: WP_075289650.1 or WP_075289652.1

Genes: WP_075290294.1, WP_075292630.1, WP_075292632.1, WP_075292637.1, WP_075289650.1, WP_075289652.1